Lipoprotein biosynthesis (diacylglyceryl transfer) in Novosphingobium malaysiense

Class: Protein modification. Proteins placed by automatic annotation (unreviewed entries).

Member: phosphatidylglycerol--prolipoprotein diacylglyceryl transferase (EC 2.5.1.145). Genes: lgt (LK12_06510, A0A0B1ZPC2)
  L-cysteinyl-[prolipoprotein] + a 1,2-diacyl-sn-glycero-3-phospho-(1'-sn-glycerol) = an S-1,2-diacyl-sn-glyceryl-L-cysteinyl-[prolipoprotein] + sn-glycerol 1-phosphate + H(+) [RHEA:56712]
